Organism: Quercus lobata
Source: MapMan bin assignment (PLAZA 5.0)

Genes assigned to this bin (1):
- QL02p053130

MapMan bin: Cell cycle organisation > germline development > embryogenesis > regulatory factor (GEX3)
Identifier: 13.7.4.2
Parent bin: Cell cycle organisation > germline development > embryogenesis
